AALP_AA4G254100 targets
Arabis alpina, PlantRegMap

Method: promoter scan with the factor's binding motif, no further support

Genes with the motif in their promoter (48):
AALP_AA8G261300, AALP_AA6G176500, AALP_AA8G309400, AALP_AA8G399800, AALP_AA1G329800, AALP_AA2G077800, AALP_AA2G131100, AALP_AA1G247100, AALP_AA8G261400, AALP_AAs42753U000300, AALP_AA8G110700, AALP_AA7G126100, AALP_AA8G490100, AALP_AA5G086600, AALP_AA2G099100, AALP_AA6G219800, AALP_AA1G033800, AALP_AA8G083600, AALP_AA2G191600, AALP_AA6G156300, AALP_AA1G086600, AALP_AA1G046500, AALP_AA7G097200, AALP_AA7G032100, AALP_AA6G054400,
AALP_AA8G484000, AALP_AA6G248300, AALP_AA4G014000, AALP_AAs43675U000100, AALP_AA7G036500, AALP_AA8G411400, AALP_AA1G219100, AALP_AA2G168800, AALP_AA8G084300, AALP_AA1G205500, AALP_AA6G258000, AALP_AA8G411500, AALP_AA8G114500, AALP_AA7G145000, AALP_AA7G162200, AALP_AA4G234400, AALP_AA8G170200, AALP_AA3G301300, AALP_AA5G155900, AALP_AA5G220700, AALP_AA6G242200, AALP_AA2G074200, AALP_AA8G168900
